Tetrahydrofolate interconversion in Halarsenatibacter silvermanii

Class: One-carbon metabolism. Proteins placed by automatic annotation (unreviewed entries).

Member: glycine hydroxymethyltransferase (EC 2.1.2.1). Genes: glyA (SAMN04488692_12330, A0A1G9RQY2)
  (6R)-5,10-methylene-5,6,7,8-tetrahydrofolate + glycine + H2O = (6S)-5,6,7,8-tetrahydrofolate + L-serine [RHEA:15481]
Member: methylenetetrahydrofolate reductase (NADH) (EC 1.5.1.54); methylenetetrahydrofolate reductase [NAD(P)H] (EC 1.5.1.20). Genes: SAMN04488692_102109 (A0A1G9I512)
  (6S)-5-methyl-5,6,7,8-tetrahydrofolate + NAD(+) = (6R)-5,10-methylene-5,6,7,8-tetrahydrofolate + NADH + H(+) [RHEA:19821]
Member: formate--tetrahydrofolate ligase (EC 6.3.4.3). Genes: fhs (SAMN04488692_102101, A0A1G9I3I4)
  (6S)-5,6,7,8-tetrahydrofolate + formate + ATP = (6R)-10-formyltetrahydrofolate + ADP + phosphate [RHEA:20221]
Member: methylenetetrahydrofolate dehydrogenase (NADP(+)) (EC 1.5.1.5); methenyltetrahydrofolate cyclohydrolase (EC 3.5.4.9). Genes: folD (SAMN04488692_11362, A0A1G9PM40)
  (6R)-5,10-methylene-5,6,7,8-tetrahydrofolate + NADP(+) = (6R)-5,10-methenyltetrahydrofolate + NADPH [RHEA:22812]
  (6R)-5,10-methenyltetrahydrofolate + H2O = (6R)-10-formyltetrahydrofolate + H(+) [RHEA:23700]
